O-Antigen nucleotide sugar biosynthesis - Pseudescherichia vulneris
KEGG pathway pvj00541
Organism: Pseudescherichia vulneris (Prokaryotes > Bacteria > Enterobacteria > Pseudescherichia)
Derived from the reference map by orthology, which does not show that the pathway is active here.
Class: Metabolism > Glycan biosynthesis and metabolism

The O-antigen is a repetitive glycan polymer with a repeat unit of two to six sugar residues, and comprises the outermost and immunogenic domain of the lipopolysaccharide (map00540). Most of the sugar residues are derived from nucleotide sugars and the genes for their biosynthesis seem to be well conserved among Gram-negative bacterial species. They include UDP-sugars synthesized from Glc-1P via UDP-Glc or from GlcNAc-1P via UDP-GlcNAc, GDP-sugars synthesized from Fru-6P via GDP-Man, and dTDP-sugars and CDP-sugars synthesized from Glc-1P via dTDP-Glc and CDP-Glc, respectively. CMP-sugars are also synthesized from UDP-GlcNAc. The O-antigen nucleotide sugar biosynthesis genes often form gene clusters with glycosyltransferase genes and other processing genes such as for translocation and polymerization.

dTDP-L-Rha biosynthesis, Glc-1P => dTDP-L-Rha (module M00793, complete in this genome):
1. D-Glucose 1-phosphate => dTDP-glucose. dTTP + D-Glucose 1-phosphate <=> Diphosphate + dTDP-glucose (R02328, EC 2.7.7.24). Catalysed by glucose-1-phosphate thymidylyltransferase: rfbA (LMA04_19855).
2. dTDP-glucose => dTDP-4-oxo-6-deoxy-D-glucose. dTDP-glucose <=> dTDP-4-oxo-6-deoxy-D-glucose + H2O (R06513, EC 4.2.1.46). Catalysed by dTDP-glucose 4,6-dehydratase: rfbB (LMA04_19845).
3. dTDP-4-oxo-6-deoxy-D-glucose <=> dTDP-4-dehydro-beta-L-rhamnose (R06514, EC 5.1.3.13). Catalysed by dTDP-4-dehydrorhamnose 3,5-epimerase: rfbC (LMA04_19860).
4. dTDP-4-dehydro-beta-L-rhamnose => dTDP-L-rhamnose. dTDP-L-rhamnose + NADP+ <=> dTDP-4-dehydro-beta-L-rhamnose + NADPH + H+ (R02777, EC 1.1.1.133). Catalysed by dTDP-4-dehydrorhamnose reductase: rfbD (LMA04_19850).

dTDP-D-Fuc4NAc biosynthesis, Glc-1P => dTDP-D-Fuc4NAc (module M01025, complete in this genome):
1. D-Glucose 1-phosphate => dTDP-glucose. Reaction R02328 (rfbA), as in step 1 of module M00793.
2. dTDP-glucose => dTDP-4-oxo-6-deoxy-D-glucose. Reaction R06513 (rfbB), as in step 2 of module M00793.
3. dTDP-4-oxo-6-deoxy-D-glucose => dTDP-4-amino-4,6-dideoxy-D-galactose. dTDP-4-amino-4,6-dideoxy-D-galactose + 2-Oxoglutarate <=> dTDP-4-oxo-6-deoxy-D-glucose + L-Glutamate (R04438, EC 2.6.1.59). Catalysed by dTDP-4-amino-4,6-dideoxygalactose transaminase: rffA (LMA04_13165).
4. dTDP-4-amino-4,6-dideoxy-D-galactose => dTDP-4-acetamido-4,6-dideoxy-alpha-D-galactose. Acetyl-CoA + dTDP-4-amino-4,6-dideoxy-D-galactose <=> CoA + dTDP-4-acetamido-4,6-dideoxy-alpha-D-galactose (R10142, EC 2.3.1.210). Catalysed by dTDP-4-amino-4,6-dideoxy-D-galactose acyltransferase: rffC (LMA04_13160).

GDP-L-Fuc biosynthesis, GDP-Man => GDP-L-Fuc (module M01016, complete in this genome):
1. GDP-mannose => GDP-4-dehydro-6-deoxy-D-mannose. GDP-mannose <=> GDP-4-dehydro-6-deoxy-D-mannose + H2O (R00888, EC 4.2.1.47). Catalysed by GDPmannose 4,6-dehydratase: gmd (LMA04_19785).
2. GDP-4-dehydro-6-deoxy-D-mannose => GDP-L-fucose. GDP-L-fucose + NADP+ <=> GDP-4-dehydro-6-deoxy-D-mannose + NADPH + H+ (R05692, EC 1.1.1.271). Catalysed by GDP-L-fucose synthase: LMA04_19790.

UDP-ManNAcA biosynthesis, UDP-GlcNAc => UDP-ManNAcA (module M01014, complete in this genome):
1. UDP-N-acetyl-alpha-D-glucosamine <=> UDP-N-acetyl-D-mannosamine (R00420, EC 5.1.3.14). Catalysed by UDP-N-acetylglucosamine 2-epimerase (non-hydrolysing): wecB (LMA04_13150).
2. UDP-N-acetyl-D-mannosamine => UDP-N-acetyl-D-mannosaminouronate. UDP-N-acetyl-D-mannosamine + 2 NAD+ + H2O <=> UDP-N-acetyl-D-mannosaminouronate + 2 NADH + 2 H+ (R03317, EC 1.1.1.336). Catalysed by UDP-N-acetyl-D-mannosaminuronic acid dehydrogenase: wecC (LMA04_13155).

Further reactions:
- UDP-glucose => UDP-glucuronate. UDP-glucose + H2O + 2 NAD+ <=> UDP-glucuronate + 2 NADH + 2 H+ (R00286, EC 1.1.1.22). Catalysed by UDPglucose 6-dehydrogenase: ugd (LMA04_19900).
- D-Mannose 1-phosphate <=> GDP-mannose. GTP + D-Mannose 1-phosphate <=> Diphosphate + GDP-mannose (R00885, EC 2.7.7.13). Catalysed by mannose-1-phosphate guanylyltransferase: cpsB (LMA04_19805).
- D-Glucose 1-phosphate <=> UDP-glucose. UTP + D-Glucose 1-phosphate <=> Diphosphate + UDP-glucose (R00289, EC 2.7.7.9). Catalysed by UTP--glucose-1-phosphate uridylyltransferase: galF (LMA04_19840), galU (LMA04_01105).
- N-Acetyl-alpha-D-glucosamine 1-phosphate => UDP-N-acetyl-alpha-D-glucosamine. UTP + N-Acetyl-alpha-D-glucosamine 1-phosphate <=> Diphosphate + UDP-N-acetyl-alpha-D-glucosamine (R00416, EC 2.7.7.23). Catalysed by bifunctional UDP-N-acetylglucosamine pyrophosphorylase / glucosamine-1-phosphate N-acetyltransferase: glmU (LMA04_12465).

Other genes on the map:
- galE (LMA04_05895): UDP-glucose 4-epimerase GalE [K01784; EC 5.1.3.2]
- manA (LMA04_03060): mannose-6-phosphate isomerase [K01809; EC 5.3.1.8]
- cpsG (LMA04_19810): colanic acid biosynthesis phosphomannomutase CpsG [K01840; EC 5.4.2.8]

Compounds on the reference map, across all species:
UDP-glucose; UDP-N-acetyl-alpha-D-glucosamine; UDP-alpha-D-galactose; D-Fructose 6-phosphate; GDP-mannose; D-Glucose 1-phosphate; CMP-N-acetylneuraminate; UDP-glucuronate; UDP-N-acetyl-D-galactosamine; N-Acetylneuraminate; D-Mannose 6-phosphate; GDP-L-fucose; CDP-glucose; UDP-D-galacturonate; D-Mannose 1-phosphate; N-Acetyl-D-mannosamine; dTDP-4-dehydro-beta-L-rhamnose; dTDP-glucose; UDP-N-acetyl-D-mannosamine; CDP-4-dehydro-6-deoxy-D-glucose; GDP-4-dehydro-6-deoxy-D-mannose; CDP-abequose; UDP-L-iduronate; GDP-6-deoxy-D-talose; GDP-6-deoxy-D-mannose; dTDP-6-deoxy-beta-L-talose; dTDP-L-rhamnose; CDP-3,6-dideoxy-D-glucose; CDP-3,6-dideoxy-D-mannose; UDP-alpha-D-galactofuranose; dTDP-4-amino-4,6-dideoxy-D-glucose; CDP-4-dehydro-3,6-dideoxy-D-glucose; dTDP-4-amino-4,6-dideoxy-D-galactose; N-Acetyl-alpha-D-glucosamine 1-phosphate; UDP-N-acetyl-2-amino-2-deoxy-D-glucuronate; UDP-2-acetamido-4-dehydro-2,6-dideoxyglucose; UDP-2-acetamido-4-amino-2,4,6-trideoxy-alpha-D-glucose; dTDP-4-acetamido-4,6-dideoxy-D-glucose; UDP-N-acetyl-D-mannosaminouronate; dTDP-D-fucose; dTDP-4-oxo-6-deoxy-D-glucose; dTDP-3-oxo-6-deoxy-D-glucose; dTDP-3-amino-3,6-dideoxy-D-glucose; UDP-N-acetyl-D-galactosaminuronic acid; CDP-4-dehydro-3,6-dideoxy-D-glucose epimer; CDP-ascarylose; UDP-2,3-diacetamido-2,3-dideoxy-alpha-D-glucuronate; UDP-2,3-diacetamido-2,3-dideoxy-alpha-D-mannuronate; UDP-2-acetamido-2,6-dideoxy-beta-L-arabino-hexos-4-ulose; dTDP-3-amino-3,6-dideoxy-alpha-D-galactopyranose; dTDP-3-dehydro-6-deoxy-alpha-D-galactopyranose; UDP-4-amino-4,6-dideoxy-N-acetyl-beta-L-altrosamine; UDP-2,4-bis(acetamido)-2,4,6-trideoxy-beta-L-altropyranose; 2,4-Bis(acetamido)-2,4,6-trideoxy-beta-L-altropyranose; Pseudaminic acid; CMP-pseudaminic acid; dTDP-3-acetamido-3,6-dideoxy-alpha-D-galactopyranose; UDP-2-acetamido-3-amino-2,3-dideoxy-alpha-D-glucuronate; UDP-2-acetamido-2-deoxy-alpha-D-ribo-hex-3-uluronate; dTDP-4-acetamido-4,6-dideoxy-alpha-D-galactose; GDP-4-dehydro-3,6-dideoxy-alpha-D-mannose; GDP-beta-L-colitose; GDP-4-amino-4,6-dideoxy-alpha-D-mannose; GDP-4-acetamido-4,6-dideoxy-alpha-D-mannose; dTDP-alpha-D-fucofuranose; UDP-2-acetamido-2,6-dideoxy-beta-L-talose; UDP-2-acetamido-2,6-dideoxy-beta-L-lyxo-4-hexulose; UDP-N-acetyl-beta-L-fucosamine; UDP-2-acetamido-2-deoxy-alpha-D-galacturonamide; UDP-2,3-dideoxy-2-acetamido-3-acetamidino-alpha-D-mannuronic acid; UDP-2-acetamido-4-(D-alanylamino)-2,4,6-trideoxy-alpha-D-glucopyranose; UDP-2-acetamido-4-(D-alanylamino)-2,4,6-trideoxy-alpha-D-mannopyranose; 2-Acetamido-4-(D-alanylamino)-2,4,6-trideoxy-D-mannopyranose; 5-N-Acetyl-7-N-(D-alanyl)-legionaminic acid; CMP-5-N-acetyl-7-N-(D-alanyl)-legionaminic acid; UDP-2,4-diacetamido-2,4,6-trideoxy-beta-L-idose; UDP-2,4-diacetamido-2,4,6-trideoxy-beta-L-gulose; 2,4-Diacetamido-2,4,6-trideoxy-beta-L-gulose; 5,7-Diacetamido-3,5,7,9-tetradeoxy-L-glycero-D-galacto-non-2-ulosonic acid; CMP-5,7-diacetamido-3,5,7,9-tetradeoxy-L-glycero-D-galacto-non-2-ulosonic acid; dTDP-3-acetamido-3,6-dideoxy-alpha-D-glucose; UDP-2-acetamido-2,6-dideoxy-beta-L-mannose; UDP-2-acetamido-2,6-dideoxy-beta-L-glucose; UDP-2-acetamido-2,6-dideoxy-alpha-D-galactose; UDP-2-acetamido-2,6-dideoxy-alpha-D-glucose; UDP-2,6-dideoxy-2-acetamidino-beta-L-galactose; UDP-4-amino-4,6-dideoxy-N-acetyl-beta-L-idosamine; GDP-N-formyl-alpha-D-perosamine; UDP-2-acetamido-4-amino-2,4,6-trideoxy-D-galactose; UDP-2-acetamido-2-deoxy-L-altruronic acid

Modules complete in this genome:
- CMP-KDO biosynthesis, ribulose-5P => CMP-KDO (M00063)
- ADP-LDmanHep biosynthesis, sedoheptulose-7P => ADP-LDmanHep (M00064)
- dTDP-L-Rha biosynthesis, Glc-1P => dTDP-L-Rha (M00793)
- GDP-L-Fuc biosynthesis, GDP-Man => GDP-L-Fuc (M01016)
- UDP-ManNAcA biosynthesis, UDP-GlcNAc => UDP-ManNAcA (M01014)
- dTDP-D-Fuc4NAc biosynthesis, Glc-1P => dTDP-D-Fuc4NAc (M01025)

Related pathways:
- Amino sugar and nucleotide sugar metabolism
